Regulon: GSVIVG01001940001 targets
Species: Vitis vinifera
Database: PlantRegMap
Method: promoter scan with the factor's binding motif, no further support

Genes with the motif in their promoter (1526):
GSVIVG01006721001, GSVIVG01027598001, GSVIVG01000954001, GSVIVG01037523001, GSVIVG01038682001, GSVIVG01022114001, GSVIVG01015387001, GSVIVG01009278001, GSVIVG01025815001, GSVIVG01009786001, GSVIVG01015287001, GSVIVG01025969001, GSVIVG01014708001, GSVIVG01030992001, GSVIVG01025133001, GSVIVG01016893001, GSVIVG01029796001, GSVIVG01038559001, GSVIVG01018139001, GSVIVG01009823001, GSVIVG01006710001, GSVIVG01008772001, GSVIVG01014969001, GSVIVG01031890001, GSVIVG01025936001,
GSVIVG01034673001, GSVIVG01028325001, GSVIVG01009810001, GSVIVG01015211001, GSVIVG01038517001, GSVIVG01016194001, GSVIVG01005414001, GSVIVG01024034001, GSVIVG01032435001, GSVIVG01003322001, GSVIVG01026960001, GSVIVG01032402001, GSVIVG01033869001, GSVIVG01024086001, GSVIVG01033256001, GSVIVG01006655001, GSVIVG01007588001, GSVIVG01015328001, GSVIVG01030472001, GSVIVG01020073001, GSVIVG01003419001, GSVIVG01028118001, GSVIVG01019787001, GSVIVG01027919001, GSVIVG01009686001,
GSVIVG01032103001, GSVIVG01017342001, GSVIVG01024381001, GSVIVG01025507001, GSVIVG01015262001, GSVIVG01031120001, GSVIVG01035095001, GSVIVG01018169001, GSVIVG01027638001, GSVIVG01024907001, GSVIVG01013218001, GSVIVG01017620001, GSVIVG01022447001, GSVIVG01032403001, GSVIVG01028135001, GSVIVG01030668001, GSVIVG01030496001, GSVIVG01023783001, GSVIVG01008667001, GSVIVG01015078001, GSVIVG01003950001, GSVIVG01026949001, GSVIVG01012669001, GSVIVG01017212001, GSVIVG01007621001,
GSVIVG01011100001, GSVIVG01032702001, GSVIVG01034947001, GSVIVG01002813001, GSVIVG01026376001, GSVIVG01033627001, GSVIVG01025604001, GSVIVG01030580001, GSVIVG01012047001, GSVIVG01000073001, GSVIVG01032685001, GSVIVG01012841001, GSVIVG01025088001, GSVIVG01035479001, GSVIVG01031224001, GSVIVG01032595001, GSVIVG01028378001, GSVIVG01012179001, GSVIVG01022198001, GSVIVG01010488001, GSVIVG01028332001, GSVIVG01016892001, GSVIVG01012857001, GSVIVG01020809001, GSVIVG01000399001,
GSVIVG01023256001, GSVIVG01032131001, GSVIVG01035456001, GSVIVG01035549001, GSVIVG01016422001, GSVIVG01021260001, GSVIVG01037653001, GSVIVG01000440001, GSVIVG01019525001, GSVIVG01027717001, GSVIVG01036531001, GSVIVG01024475001, GSVIVG01004716001, GSVIVG01032902001, GSVIVG01008495001, GSVIVG01038145001, GSVIVG01020407001, GSVIVG01023723001, GSVIVG01012731001, GSVIVG01033772001, GSVIVG01025741001, GSVIVG01012068001, GSVIVG01025900001, GSVIVG01010750001, GSVIVG01011079001,
GSVIVG01036044001, GSVIVG01020059001, GSVIVG01024875001, GSVIVG01017130001, GSVIVG01028045001, GSVIVG01012377001, GSVIVG01030211001, GSVIVG01008030001, GSVIVG01021239001, GSVIVG01033440001, GSVIVG01008993001, GSVIVG01019643001, GSVIVG01031159001, GSVIVG01028469001, GSVIVG01034542001, GSVIVG01003499001, GSVIVG01009490001, GSVIVG01012867001, GSVIVG01023800001, GSVIVG01003133001, GSVIVG01032047001, GSVIVG01015396001, GSVIVG01015234001, GSVIVG01019262001, GSVIVG01017065001,
GSVIVG01009556001, GSVIVG01017835001, GSVIVG01013161001, GSVIVG01025028001, GSVIVG01010638001, GSVIVG01031712001, GSVIVG01022210001, GSVIVG01017030001, GSVIVG01023010001, GSVIVG01016726001, GSVIVG01032724001, GSVIVG01011948001, GSVIVG01035501001, GSVIVG01024808001, GSVIVG01000248001, GSVIVG01021997001, GSVIVG01008765001, GSVIVG01003765001, GSVIVG01008677001, GSVIVG01035348001, GSVIVG01017937001, GSVIVG01025641001, GSVIVG01013364001, GSVIVG01026991001, GSVIVG01022862001,
GSVIVG01037851001, GSVIVG01018047001, GSVIVG01005301001, GSVIVG01025367001, GSVIVG01015892001, GSVIVG01035633001, GSVIVG01014353001, GSVIVG01010544001, GSVIVG01009175001, GSVIVG01020536001, GSVIVG01032670001, GSVIVG01035418001, GSVIVG01012104001, GSVIVG01025000001, GSVIVG01016780001, GSVIVG01003677001, GSVIVG01029532001, GSVIVG01025649001, GSVIVG01019440001, GSVIVG01032571001, GSVIVG01021759001, GSVIVG01031286001, GSVIVG01031125001, GSVIVG01029311001, GSVIVG01020279001,
GSVIVG01034281001, GSVIVG01033965001, GSVIVG01004075001, GSVIVG01016176001, GSVIVG01026580001, GSVIVG01028330001, GSVIVG01007880001, GSVIVG01014672001, GSVIVG01016053001, GSVIVG01004000001, GSVIVG01009743001, GSVIVG01032741001, GSVIVG01023156001, GSVIVG01017793001, GSVIVG01011621001, GSVIVG01016373001, GSVIVG01019766001, GSVIVG01006248001, GSVIVG01006120001, GSVIVG01012174001, GSVIVG01037685001, GSVIVG01001075001, GSVIVG01011555001, GSVIVG01025309001, GSVIVG01021916001,
GSVIVG01036385001, GSVIVG01032211001, GSVIVG01013877001, GSVIVG01023220001, GSVIVG01009996001, GSVIVG01010521001, GSVIVG01031981001, GSVIVG01033526001, GSVIVG01022078001, GSVIVG01007610001, GSVIVG01026513001, GSVIVG01035359001, GSVIVG01023583001, GSVIVG01016489001, GSVIVG01020700001, GSVIVG01031911001, GSVIVG01028316001, GSVIVG01022100001, GSVIVG01023006001, GSVIVG01033036001, GSVIVG01034156001, GSVIVG01033909001, GSVIVG01005316001, GSVIVG01000914001, GSVIVG01011959001,
GSVIVG01017918001, GSVIVG01005023001, GSVIVG01038647001, GSVIVG01017960001, GSVIVG01026889001, GSVIVG01007758001, GSVIVG01030007001, GSVIVG01025879001, GSVIVG01007454001, GSVIVG01029952001, GSVIVG01030167001, GSVIVG01013193001, GSVIVG01014381001, GSVIVG01008070001, GSVIVG01014361001, GSVIVG01020128001, GSVIVG01022434001, GSVIVG01004255001, GSVIVG01028717001, GSVIVG01021881001, GSVIVG01011041001, GSVIVG01034817001, GSVIVG01012198001, GSVIVG01025851001, GSVIVG01034072001,
GSVIVG01008529001, GSVIVG01020613001, GSVIVG01034957001, GSVIVG01025744001, GSVIVG01011076001, GSVIVG01028940001, GSVIVG01031742001, GSVIVG01009657001, GSVIVG01000416001, GSVIVG01001039001, GSVIVG01008116001, GSVIVG01032155001, GSVIVG01013987001, GSVIVG01028907001, GSVIVG01028174001, GSVIVG01008019001, GSVIVG01009652001, GSVIVG01024651001, GSVIVG01011790001, GSVIVG01016485001, GSVIVG01025621001, GSVIVG01034990001, GSVIVG01022086001, GSVIVG01035424001, GSVIVG01027732001,
GSVIVG01007909001, GSVIVG01001065001, GSVIVG01014097001, GSVIVG01023482001, GSVIVG01013255001, GSVIVG01032102001, GSVIVG01034527001, GSVIVG01015553001, GSVIVG01037857001, GSVIVG01025494001, GSVIVG01023788001, GSVIVG01007992001, GSVIVG01009068001, GSVIVG01038166001, GSVIVG01030132001, GSVIVG01035030001, GSVIVG01033897001, GSVIVG01016510001, GSVIVG01013129001, GSVIVG01031472001, GSVIVG01026149001, GSVIVG01026485001, GSVIVG01031177001, GSVIVG01003495001, GSVIVG01034908001,
GSVIVG01030842001, GSVIVG01018323001, GSVIVG01015322001, GSVIVG01038229001, GSVIVG01000579001, GSVIVG01003976001, GSVIVG01004951001, GSVIVG01018335001, GSVIVG01034928001, GSVIVG01030074001, GSVIVG01021301001, GSVIVG01018280001, GSVIVG01029341001, GSVIVG01038604001, GSVIVG01031546001, GSVIVG01027263001, GSVIVG01031961001, GSVIVG01016063001, GSVIVG01018104001, GSVIVG01024980001, GSVIVG01036499001, GSVIVG01011638001, GSVIVG01026974001, GSVIVG01038549001, GSVIVG01018218001,
GSVIVG01025743001, GSVIVG01032565001, GSVIVG01008461001, GSVIVG01021550001, GSVIVG01033916001, GSVIVG01008448001, GSVIVG01008891001, GSVIVG01015880001, GSVIVG01025314001, GSVIVG01000721001, GSVIVG01024928001, GSVIVG01032336001, GSVIVG01031789001, GSVIVG01009650001, GSVIVG01016410001, GSVIVG01013060001, GSVIVG01037160001, GSVIVG01003563001, GSVIVG01025105001, GSVIVG01001340001, GSVIVG01001427001, GSVIVG01014688001, GSVIVG01024152001, GSVIVG01001277001, GSVIVG01029990001,
GSVIVG01021543001, GSVIVG01034233001, GSVIVG01016777001, GSVIVG01007996001, GSVIVG01001205001, GSVIVG01017664001, GSVIVG01008773001, GSVIVG01033145001, GSVIVG01025038001, GSVIVG01012261001, GSVIVG01032697001, GSVIVG01000443001, GSVIVG01027536001, GSVIVG01036913001, GSVIVG01023504001, GSVIVG01003933001, GSVIVG01003927001, GSVIVG01031113001, GSVIVG01015754001, GSVIVG01012474001, GSVIVG01035925001, GSVIVG01023182001, GSVIVG01030046001, GSVIVG01010243001, GSVIVG01000669001,
GSVIVG01033357001, GSVIVG01027997001, GSVIVG01003188001, GSVIVG01027434001, GSVIVG01012522001, GSVIVG01014416001, GSVIVG01038093001, GSVIVG01009016001, GSVIVG01033884001, GSVIVG01004417001, GSVIVG01000038001, GSVIVG01002034001, GSVIVG01006641001, GSVIVG01037358001, GSVIVG01024203001, GSVIVG01032285001, GSVIVG01019555001, GSVIVG01032474001, GSVIVG01025987001, GSVIVG01003975001, GSVIVG01031710001, GSVIVG01014311001, GSVIVG01024116001, GSVIVG01031275001, GSVIVG01030133001,
GSVIVG01015235001, GSVIVG01022112001, GSVIVG01017634001, GSVIVG01008169001, GSVIVG01023451001, GSVIVG01024926001, GSVIVG01032154001, GSVIVG01016353001, GSVIVG01007875001, GSVIVG01024773001, GSVIVG01032491001, GSVIVG01029953001, GSVIVG01023306001, GSVIVG01028702001, GSVIVG01003828001, GSVIVG01034938001, GSVIVG01003418001, GSVIVG01031203001, GSVIVG01028176001, GSVIVG01013639001, GSVIVG01029035001, GSVIVG01015122001, GSVIVG01016333001, GSVIVG01016901001, GSVIVG01009860001,
GSVIVG01022113001, GSVIVG01002581001, GSVIVG01033503001, GSVIVG01014307001, GSVIVG01017081001, GSVIVG01028584001, GSVIVG01018882001, GSVIVG01028094001, GSVIVG01008493001, GSVIVG01035318001, GSVIVG01016199001, GSVIVG01034114001, GSVIVG01030621001, GSVIVG01010108001, GSVIVG01008738001, GSVIVG01013257001, GSVIVG01023803001, GSVIVG01008230001, GSVIVG01018878001, GSVIVG01021532001, GSVIVG01007923001, GSVIVG01033656001, GSVIVG01018314001, GSVIVG01032625001, GSVIVG01035019001,
GSVIVG01016224001, GSVIVG01014405001, GSVIVG01033714001, GSVIVG01030647001, GSVIVG01030501001, GSVIVG01001061001, GSVIVG01019821001, GSVIVG01030534001, GSVIVG01025333001, GSVIVG01033307001, GSVIVG01033792001, GSVIVG01012105001, GSVIVG01014837001, GSVIVG01027596001, GSVIVG01032463001, GSVIVG01025578001, GSVIVG01000558001, GSVIVG01000191001, GSVIVG01036961001, GSVIVG01034672001, GSVIVG01035288001, GSVIVG01028796001, GSVIVG01011433001, GSVIVG01006533001, GSVIVG01017522001,
GSVIVG01028043001, GSVIVG01029114001, GSVIVG01027784001, GSVIVG01012225001, GSVIVG01015055001, GSVIVG01020190001, GSVIVG01031010001, GSVIVG01034111001, GSVIVG01022185001, GSVIVG01028876001, GSVIVG01012066001, GSVIVG01030375001, GSVIVG01013246001, GSVIVG01024176001, GSVIVG01012193001, GSVIVG01007845001, GSVIVG01015946001, GSVIVG01031776001, GSVIVG01022126001, GSVIVG01003662001, GSVIVG01009909001, GSVIVG01034019001, GSVIVG01028832001, GSVIVG01008822001, GSVIVG01030085001,
GSVIVG01019023001, GSVIVG01016732001, GSVIVG01003113001, GSVIVG01000130001, GSVIVG01012767001, GSVIVG01009796001, GSVIVG01000048001, GSVIVG01031131001, GSVIVG01018984001, GSVIVG01018365001, GSVIVG01026577001, GSVIVG01015781001, GSVIVG01023725001, GSVIVG01017509001, GSVIVG01019415001, GSVIVG01003308001, GSVIVG01033502001, GSVIVG01009363001, GSVIVG01036146001, GSVIVG01009907001, GSVIVG01000009001, GSVIVG01017247001, GSVIVG01032765001, GSVIVG01035917001, GSVIVG01003688001,
GSVIVG01014951001, GSVIVG01038046001, GSVIVG01023789001, GSVIVG01013133001, GSVIVG01003564001, GSVIVG01038638001, GSVIVG01019829001, GSVIVG01025102001, GSVIVG01008501001, GSVIVG01035528001, GSVIVG01031464001, GSVIVG01003347001, GSVIVG01009286001, GSVIVG01015960001, GSVIVG01036725001, GSVIVG01018063001, GSVIVG01001977001, GSVIVG01009862001, GSVIVG01017087001, GSVIVG01003136001, GSVIVG01028293001, GSVIVG01028296001, GSVIVG01023933001, GSVIVG01008118001, GSVIVG01038080001,
GSVIVG01030979001, GSVIVG01030474001, GSVIVG01038643001, GSVIVG01035863001, GSVIVG01008105001, GSVIVG01005818001, GSVIVG01010505001, GSVIVG01035830001, GSVIVG01008780001, GSVIVG01011994001, GSVIVG01016800001, GSVIVG01001119001, GSVIVG01030530001, GSVIVG01009897001, GSVIVG01008623001, GSVIVG01018453001, GSVIVG01003719001, GSVIVG01022605001, GSVIVG01021014001, GSVIVG01036116001, GSVIVG01035151001, GSVIVG01026563001, GSVIVG01021434001, GSVIVG01017071001, GSVIVG01022004001,
GSVIVG01015275001, GSVIVG01008880001, GSVIVG01009806001, GSVIVG01027580001, GSVIVG01027980001, GSVIVG01008963001, GSVIVG01015145001, GSVIVG01019606001, GSVIVG01025405001, GSVIVG01015851001, GSVIVG01001889001, GSVIVG01014210001, GSVIVG01033277001, GSVIVG01025542001, GSVIVG01014850001, GSVIVG01032644001, GSVIVG01022867001, GSVIVG01022680001, GSVIVG01005213001, GSVIVG01037750001, GSVIVG01018233001, GSVIVG01013374001, GSVIVG01008139001, GSVIVG01019504001, GSVIVG01032975001,
GSVIVG01008732001, GSVIVG01010103001, GSVIVG01016245001, GSVIVG01008106001, GSVIVG01008078001, GSVIVG01024264001, GSVIVG01015161001, GSVIVG01037616001, GSVIVG01001971001, GSVIVG01022201001, GSVIVG01032756001, GSVIVG01033680001, GSVIVG01015437001, GSVIVG01019850001, GSVIVG01029107001, GSVIVG01035267001, GSVIVG01023991001, GSVIVG01009936001, GSVIVG01019824001, GSVIVG01005875001, GSVIVG01032821001, GSVIVG01006449001, GSVIVG01024863001, GSVIVG01030452001, GSVIVG01012666001,
GSVIVG01032527001, GSVIVG01025852001, GSVIVG01026587001, GSVIVG01024087001, GSVIVG01009461001, GSVIVG01002895001, GSVIVG01012897001, GSVIVG01038567001, GSVIVG01001185001, GSVIVG01000025001, GSVIVG01028698001, GSVIVG01001149001, GSVIVG01024485001, GSVIVG01031955001, GSVIVG01008159001, GSVIVG01033946001, GSVIVG01019516001, GSVIVG01036033001, GSVIVG01035608001, GSVIVG01012590001, GSVIVG01001401001, GSVIVG01021855001, GSVIVG01038714001, GSVIVG01010476001, GSVIVG01029543001,
GSVIVG01000538001, GSVIVG01018076001, GSVIVG01030053001, GSVIVG01016847001, GSVIVG01021847001, GSVIVG01033315001, GSVIVG01000482001, GSVIVG01036685001, GSVIVG01000535001, GSVIVG01019756001, GSVIVG01008249001, GSVIVG01025730001, GSVIVG01000696001, GSVIVG01022015001, GSVIVG01008925001, GSVIVG01019427001, GSVIVG01018521001, GSVIVG01034964001, GSVIVG01005821001, GSVIVG01009910001, GSVIVG01009784001, GSVIVG01036919001, GSVIVG01019566001, GSVIVG01008034001, GSVIVG01016476001,
GSVIVG01008752001, GSVIVG01008299001, GSVIVG01035437001, GSVIVG01023699001, GSVIVG01016101001, GSVIVG01034368001, GSVIVG01032038001, GSVIVG01026015001, GSVIVG01002334001, GSVIVG01010498001, GSVIVG01014386001, GSVIVG01009765001, GSVIVG01009124001, GSVIVG01019710001, GSVIVG01034812001, GSVIVG01001833001, GSVIVG01007732001, GSVIVG01027402001, GSVIVG01031241001, GSVIVG01019820001, GSVIVG01030116001, GSVIVG01030385001, GSVIVG01036063001, GSVIVG01036958001, GSVIVG01030525001,
GSVIVG01017086001, GSVIVG01032652001, GSVIVG01027315001, GSVIVG01018920001, GSVIVG01026486001, GSVIVG01000002001, GSVIVG01024910001, GSVIVG01032048001, GSVIVG01028701001, GSVIVG01031163001, GSVIVG01036037001, GSVIVG01009695001, GSVIVG01008599001, GSVIVG01028410001, GSVIVG01024073001, GSVIVG01021134001, GSVIVG01014334001, GSVIVG01037458001, GSVIVG01021264001, GSVIVG01019680001, GSVIVG01016187001, GSVIVG01037853001, GSVIVG01019410001, GSVIVG01028980001, GSVIVG01007639001,
GSVIVG01005209001, GSVIVG01030582001, GSVIVG01015273001, GSVIVG01022460001, GSVIVG01026642001, GSVIVG01031685001, GSVIVG01008583001, GSVIVG01019540001, GSVIVG01030844001, GSVIVG01033975001, GSVIVG01017710001, GSVIVG01025824001, GSVIVG01028099001, GSVIVG01025190001, GSVIVG01016913001, GSVIVG01032643001, GSVIVG01004958001, GSVIVG01007964001, GSVIVG01019426001, GSVIVG01005934001, GSVIVG01011652001, GSVIVG01037269001, GSVIVG01012136001, GSVIVG01008161001, GSVIVG01031523001,
GSVIVG01013013001, GSVIVG01014454001, GSVIVG01031118001, GSVIVG01024432001, GSVIVG01011757001, GSVIVG01017683001, GSVIVG01037723001, GSVIVG01035008001, GSVIVG01009931001, GSVIVG01010791001, GSVIVG01028873001, GSVIVG01035939001, GSVIVG01035331001, GSVIVG01027167001, GSVIVG01033492001, GSVIVG01009664001, GSVIVG01000042001, GSVIVG01038230001, GSVIVG01013443001, GSVIVG01028129001, GSVIVG01038586001, GSVIVG01004070001, GSVIVG01001951001, GSVIVG01024242001, GSVIVG01024649001,
GSVIVG01025002001, GSVIVG01012631001, GSVIVG01008944001, GSVIVG01036604001, GSVIVG01026435001, GSVIVG01018767001, GSVIVG01018946001, GSVIVG01007554001, GSVIVG01032414001, GSVIVG01019009001, GSVIVG01013663001, GSVIVG01032095001, GSVIVG01019310001, GSVIVG01017654001, GSVIVG01011573001, GSVIVG01018120001, GSVIVG01019227001, GSVIVG01022137001, GSVIVG01007268001, GSVIVG01011707001, GSVIVG01028749001, GSVIVG01010792001, GSVIVG01036121001, GSVIVG01028288001, GSVIVG01016184001,
GSVIVG01008718001, GSVIVG01024733001, GSVIVG01010259001, GSVIVG01030628001, GSVIVG01009521001, GSVIVG01018900001, GSVIVG01004272001, GSVIVG01032335001, GSVIVG01012854001, GSVIVG01015053001, GSVIVG01014615001, GSVIVG01034613001, GSVIVG01019602001, GSVIVG01021385001, GSVIVG01013965001, GSVIVG01037237001, GSVIVG01027535001, GSVIVG01038474001, GSVIVG01003433001, GSVIVG01000593001, GSVIVG01035813001, GSVIVG01032658001, GSVIVG01012510001, GSVIVG01005219001, GSVIVG01022306001,
GSVIVG01013555001, GSVIVG01025257001, GSVIVG01017684001, GSVIVG01001769001, GSVIVG01026586001, GSVIVG01008768001, GSVIVG01026639001, GSVIVG01015059001, GSVIVG01027891001, GSVIVG01033198001, GSVIVG01030626001, GSVIVG01027416001, GSVIVG01011343001, GSVIVG01027389001, GSVIVG01019952001, GSVIVG01009432001, GSVIVG01016366001, GSVIVG01006485001, GSVIVG01029967001, GSVIVG01037043001, GSVIVG01008552001, GSVIVG01017972001, GSVIVG01014169001, GSVIVG01023693001, GSVIVG01018910001,
GSVIVG01029331001, GSVIVG01035984001, GSVIVG01016716001, GSVIVG01026803001, GSVIVG01016520001, GSVIVG01009974001, GSVIVG01036957001, GSVIVG01034366001, GSVIVG01032086001, GSVIVG01015364001, GSVIVG01010631001, GSVIVG01011706001, GSVIVG01000051001, GSVIVG01024743001, GSVIVG01021388001, GSVIVG01034850001, GSVIVG01032456001, GSVIVG01029203001, GSVIVG01033779001, GSVIVG01002189001, GSVIVG01024470001, GSVIVG01000050001, GSVIVG01028125001, GSVIVG01019562001, GSVIVG01008806001,
GSVIVG01035806001, GSVIVG01030562001, GSVIVG01027429001, GSVIVG01009901001, GSVIVG01016580001, GSVIVG01027036001, GSVIVG01003772001, GSVIVG01016487001, GSVIVG01015266001, GSVIVG01008839001, GSVIVG01014730001, GSVIVG01023689001, GSVIVG01036292001, GSVIVG01026248001, GSVIVG01015910001, GSVIVG01032462001, GSVIVG01007813001, GSVIVG01038037001, GSVIVG01010867001, GSVIVG01017230001, GSVIVG01024820001, GSVIVG01035184001, GSVIVG01008557001, GSVIVG01000036001, GSVIVG01027808001,
GSVIVG01031627001, GSVIVG01023696001, GSVIVG01012658001, GSVIVG01026993001, GSVIVG01028548001, GSVIVG01012227001, GSVIVG01016855001, GSVIVG01034955001, GSVIVG01016929001, GSVIVG01037262001, GSVIVG01035142001, GSVIVG01016123001, GSVIVG01017082001, GSVIVG01035388001, GSVIVG01009087001, GSVIVG01023658001, GSVIVG01020020001, GSVIVG01033808001, GSVIVG01032855001, GSVIVG01033677001, GSVIVG01030332001, GSVIVG01002021001, GSVIVG01013665001, GSVIVG01025006001, GSVIVG01008862001,
GSVIVG01016352001, GSVIVG01035556001, GSVIVG01022012001, GSVIVG01008288001, GSVIVG01029563001, GSVIVG01010644001, GSVIVG01012172001, GSVIVG01010710001, GSVIVG01031048001, GSVIVG01011719001, GSVIVG01034135001, GSVIVG01033821001, GSVIVG01015538001, GSVIVG01029116001, GSVIVG01018092001, GSVIVG01016852001, GSVIVG01015755001, GSVIVG01012712001, GSVIVG01023978001, GSVIVG01003696001, GSVIVG01020167001, GSVIVG01007976001, GSVIVG01012230001, GSVIVG01013162001, GSVIVG01010487001,
GSVIVG01031760001, GSVIVG01007763001, GSVIVG01009185001, GSVIVG01010619001, GSVIVG01037614001, GSVIVG01016246001, GSVIVG01017623001, GSVIVG01017929001, GSVIVG01031072001, GSVIVG01037892001, GSVIVG01037760001, GSVIVG01028668001, GSVIVG01035323001, GSVIVG01007556001, GSVIVG01017691001, GSVIVG01014315001, GSVIVG01011098001, GSVIVG01013247001, GSVIVG01012926001, GSVIVG01026213001, GSVIVG01001099001, GSVIVG01002632001, GSVIVG01009409001, GSVIVG01011217001, GSVIVG01014282001,
GSVIVG01001493001, GSVIVG01015256001, GSVIVG01007446001, GSVIVG01015391001, GSVIVG01018810001, GSVIVG01035974001, GSVIVG01038193001, GSVIVG01019375001, GSVIVG01025881001, GSVIVG01033950001, GSVIVG01024295001, GSVIVG01027515001, GSVIVG01015580001, GSVIVG01023154001, GSVIVG01027755001, GSVIVG01029943001, GSVIVG01018827001, GSVIVG01017862001, GSVIVG01038795001, GSVIVG01033703001, GSVIVG01032840001, GSVIVG01022225001, GSVIVG01011360001, GSVIVG01012242001, GSVIVG01024416001,
GSVIVG01009441001, GSVIVG01011622001, GSVIVG01031715001, GSVIVG01019509001, GSVIVG01038059001, GSVIVG01017699001, GSVIVG01031183001, GSVIVG01021382001, GSVIVG01035441001, GSVIVG01029417001, GSVIVG01016293001, GSVIVG01012830001, GSVIVG01009092001, GSVIVG01016175001, GSVIVG01009696001, GSVIVG01003650001, GSVIVG01008590001, GSVIVG01009742001, GSVIVG01027355001, GSVIVG01024003001, GSVIVG01025837001, GSVIVG01018119001, GSVIVG01035555001, GSVIVG01000623001, GSVIVG01000189001,
GSVIVG01013023001, GSVIVG01026952001, GSVIVG01012051001, GSVIVG01022924001, GSVIVG01010659001, GSVIVG01020801001, GSVIVG01013385001, GSVIVG01017908001, GSVIVG01011863001, GSVIVG01032453001, GSVIVG01018517001, GSVIVG01027569001, GSVIVG01016519001, GSVIVG01032065001, GSVIVG01036149001, GSVIVG01016524001, GSVIVG01019890001, GSVIVG01007965001, GSVIVG01025158001, GSVIVG01011468001, GSVIVG01028879001, GSVIVG01008668001, GSVIVG01008576001, GSVIVG01015348001, GSVIVG01002389001,
GSVIVG01019037001, GSVIVG01026717001, GSVIVG01036981001, GSVIVG01015147001, GSVIVG01038203001, GSVIVG01009863001, GSVIVG01033668001, GSVIVG01003474001, GSVIVG01032286001, GSVIVG01016225001, GSVIVG01009933001, GSVIVG01032757001, GSVIVG01020000001, GSVIVG01012130001, GSVIVG01002819001, GSVIVG01016812001, GSVIVG01020921001, GSVIVG01019775001, GSVIVG01035502001, GSVIVG01000711001, GSVIVG01026147001, GSVIVG01018820001, GSVIVG01032864001, GSVIVG01017744001, GSVIVG01018431001,
GSVIVG01037882001, GSVIVG01018205001, GSVIVG01013669001, GSVIVG01003307001, GSVIVG01004634001, GSVIVG01012268001, GSVIVG01026145001, GSVIVG01007794001, GSVIVG01027860001, GSVIVG01008945001, GSVIVG01024321001, GSVIVG01003733001, GSVIVG01024943001, GSVIVG01022790001, GSVIVG01016549001, GSVIVG01034337001, GSVIVG01020584001, GSVIVG01013164001, GSVIVG01014570001, GSVIVG01033258001, GSVIVG01031828001, GSVIVG01016238001, GSVIVG01025865001, GSVIVG01012887001, GSVIVG01031734001,
GSVIVG01035929001, GSVIVG01005093001, GSVIVG01011386001, GSVIVG01009021001, GSVIVG01003653001, GSVIVG01010790001, GSVIVG01000906001, GSVIVG01029151001, GSVIVG01008930001, GSVIVG01015115001, GSVIVG01029109001, GSVIVG01000192001, GSVIVG01003127001, GSVIVG01009629001, GSVIVG01015228001, GSVIVG01005878001, GSVIVG01027519001, GSVIVG01025506001, GSVIVG01011531001, GSVIVG01037111001, GSVIVG01028232001, GSVIVG01024936001, GSVIVG01007375001, GSVIVG01008656001, GSVIVG01014295001,
GSVIVG01024659001, GSVIVG01015083001, GSVIVG01008234001, GSVIVG01007814001, GSVIVG01021406001, GSVIVG01021361001, GSVIVG01011084001, GSVIVG01029183001, GSVIVG01007712001, GSVIVG01020462001, GSVIVG01033417001, GSVIVG01035647001, GSVIVG01036529001, GSVIVG01016703001, GSVIVG01019448001, GSVIVG01034519001, GSVIVG01034463001, GSVIVG01023893001, GSVIVG01031132001, GSVIVG01008573001, GSVIVG01033499001, GSVIVG01005870001, GSVIVG01022838001, GSVIVG01014296001, GSVIVG01008860001,
GSVIVG01018678001, GSVIVG01025043001, GSVIVG01035584001, GSVIVG01000134001, GSVIVG01034999001, GSVIVG01035981001, GSVIVG01032746001, GSVIVG01025859001, GSVIVG01035364001, GSVIVG01018940001, GSVIVG01035995001, GSVIVG01022158001, GSVIVG01009973001, GSVIVG01034907001, GSVIVG01015958001, GSVIVG01011068001, GSVIVG01031318001, GSVIVG01017060001, GSVIVG01017882001, GSVIVG01035904001, GSVIVG01036387001, GSVIVG01001223001, GSVIVG01027512001, GSVIVG01022075001, GSVIVG01031073001,
GSVIVG01025620001, GSVIVG01009895001, GSVIVG01022125001, GSVIVG01016927001, GSVIVG01010181001, GSVIVG01021582001, GSVIVG01003767001, GSVIVG01032675001, GSVIVG01003663001, GSVIVG01017322001, GSVIVG01024791001, GSVIVG01007874001, GSVIVG01013367001, GSVIVG01025394001, GSVIVG01027548001, GSVIVG01037822001, GSVIVG01012469001, GSVIVG01010027001, GSVIVG01010696001, GSVIVG01010366001, GSVIVG01032455001, GSVIVG01009865001, GSVIVG01027151001, GSVIVG01005141001, GSVIVG01016960001,
GSVIVG01037657001, GSVIVG01031457001, GSVIVG01013055001, GSVIVG01029539001, GSVIVG01015342001, GSVIVG01019868001, GSVIVG01015384001, GSVIVG01034041001, GSVIVG01022651001, GSVIVG01017330001, GSVIVG01035465001, GSVIVG01029073001, GSVIVG01015308001, GSVIVG01032656001, GSVIVG01024219001, GSVIVG01034173001, GSVIVG01038290001, GSVIVG01025247001, GSVIVG01026939001, GSVIVG01030008001, GSVIVG01008028001, GSVIVG01000176001, GSVIVG01019826001, GSVIVG01011891001, GSVIVG01007912001,
GSVIVG01014973001, GSVIVG01027966001, GSVIVG01021910001, GSVIVG01029407001, GSVIVG01017284001, GSVIVG01014752001, GSVIVG01020909001, GSVIVG01033195001, GSVIVG01025623001, GSVIVG01032197001, GSVIVG01037816001, GSVIVG01018080001, GSVIVG01011129001, GSVIVG01019883001, GSVIVG01032807001, GSVIVG01024173001, GSVIVG01030990001, GSVIVG01038096001, GSVIVG01017805001, GSVIVG01019483001, GSVIVG01033300001, GSVIVG01028979001, GSVIVG01014261001, GSVIVG01024393001, GSVIVG01028360001,
GSVIVG01033621001, GSVIVG01024708001, GSVIVG01024444001, GSVIVG01017688001, GSVIVG01029408001, GSVIVG01023956001, GSVIVG01004648001, GSVIVG01008206001, GSVIVG01009219001, GSVIVG01008893001, GSVIVG01010480001, GSVIVG01020116001, GSVIVG01025710001, GSVIVG01020812001, GSVIVG01015103001, GSVIVG01013156001, GSVIVG01007958001, GSVIVG01022222001, GSVIVG01027701001, GSVIVG01005266001, GSVIVG01008722001, GSVIVG01023636001, GSVIVG01038087001, GSVIVG01008795001, GSVIVG01036076001,
GSVIVG01018050001, GSVIVG01038712001, GSVIVG01012213001, GSVIVG01016411001, GSVIVG01012463001, GSVIVG01027137001, GSVIVG01033252001, GSVIVG01016997001, GSVIVG01011616001, GSVIVG01033527001, GSVIVG01029758001, GSVIVG01017892001, GSVIVG01013054001, GSVIVG01014961001, GSVIVG01000016001, GSVIVG01018974001, GSVIVG01012859001, GSVIVG01003750001, GSVIVG01012733001, GSVIVG01008863001, GSVIVG01033943001, GSVIVG01002756001, GSVIVG01027882001, GSVIVG01014413001, GSVIVG01037942001,
GSVIVG01018483001, GSVIVG01038192001, GSVIVG01027361001, GSVIVG01037721001, GSVIVG01034981001, GSVIVG01033924001, GSVIVG01036893001, GSVIVG01030119001, GSVIVG01035442001, GSVIVG01025622001, GSVIVG01023874001, GSVIVG01003137001, GSVIVG01038711001, GSVIVG01032842001, GSVIVG01022254001, GSVIVG01032376001, GSVIVG01024807001, GSVIVG01024699001, GSVIVG01015183001, GSVIVG01037052001, GSVIVG01003453001, GSVIVG01016955001, GSVIVG01035544001, GSVIVG01011717001, GSVIVG01033439001,
GSVIVG01028011001, GSVIVG01017689001, GSVIVG01027443001, GSVIVG01008848001, GSVIVG01020030001, GSVIVG01022253001, GSVIVG01012890001, GSVIVG01028229001, GSVIVG01004978001, GSVIVG01033971001, GSVIVG01001426001, GSVIVG01025781001, GSVIVG01028957001, GSVIVG01029147001, GSVIVG01011952001, GSVIVG01037299001, GSVIVG01005877001, GSVIVG01024812001, GSVIVG01028463001, GSVIVG01003141001, GSVIVG01009192001, GSVIVG01038231001, GSVIVG01010593001, GSVIVG01006276001, GSVIVG01001167001,
GSVIVG01033033001, GSVIVG01038589001, GSVIVG01024210001, GSVIVG01011043001, GSVIVG01008904001, GSVIVG01010303001, GSVIVG01004959001, GSVIVG01016615001, GSVIVG01021263001, GSVIVG01023828001, GSVIVG01016971001, GSVIVG01010724001, GSVIVG01030888001, GSVIVG01022271001, GSVIVG01020729001, GSVIVG01021653001, GSVIVG01035876001, GSVIVG01011641001, GSVIVG01001480001, GSVIVG01000561001, GSVIVG01010616001, GSVIVG01029404001, GSVIVG01026359001, GSVIVG01014171001, GSVIVG01033505001,
GSVIVG01013067001, GSVIVG01016534001, GSVIVG01003964001, GSVIVG01034525001, GSVIVG01019539001, GSVIVG01008331001, GSVIVG01028416001, GSVIVG01011812001, GSVIVG01022882001, GSVIVG01018629001, GSVIVG01031937001, GSVIVG01020837001, GSVIVG01025600001, GSVIVG01009307001, GSVIVG01035790001, GSVIVG01031798001, GSVIVG01032698001, GSVIVG01038522001, GSVIVG01009738001, GSVIVG01026946001, GSVIVG01032735001, GSVIVG01009276001, GSVIVG01032550001, GSVIVG01034968001, GSVIVG01024650001,
GSVIVG01033043001, GSVIVG01024022001, GSVIVG01029406001, GSVIVG01025385001, GSVIVG01038380001, GSVIVG01038529001, GSVIVG01038253001, GSVIVG01034716001, GSVIVG01033375001, GSVIVG01029235001, GSVIVG01008411001, GSVIVG01028075001, GSVIVG01017289001, GSVIVG01004121001, GSVIVG01035121001, GSVIVG01033819001, GSVIVG01035612001, GSVIVG01036084001, GSVIVG01008639001, GSVIVG01000159001, GSVIVG01008733001, GSVIVG01011149001, GSVIVG01002243001, GSVIVG01021299001, GSVIVG01027995001,
GSVIVG01005720001, GSVIVG01003080001, GSVIVG01030616001, GSVIVG01037400001, GSVIVG01018929001, GSVIVG01035231001, GSVIVG01033644001, GSVIVG01023133001, GSVIVG01025423001, GSVIVG01013468001, GSVIVG01035877001, GSVIVG01021412001, GSVIVG01028435001, GSVIVG01017986001, GSVIVG01031382001, GSVIVG01008199001, GSVIVG01022011001, GSVIVG01011679001, GSVIVG01035788001, GSVIVG01030296001, GSVIVG01016581001, GSVIVG01013699001, GSVIVG01009728001, GSVIVG01024655001, GSVIVG01007731001,
GSVIVG01019923001, GSVIVG01007991001, GSVIVG01019651001, GSVIVG01006543001, GSVIVG01034966001, GSVIVG01003172001, GSVIVG01021262001, GSVIVG01029659001, GSVIVG01000974001, GSVIVG01001346001, GSVIVG01033669001, GSVIVG01017926001, GSVIVG01004932001, GSVIVG01035662001, GSVIVG01032766001, GSVIVG01011087001, GSVIVG01011562001, GSVIVG01027792001, GSVIVG01034172001, GSVIVG01025001001, GSVIVG01012000001, GSVIVG01023188001, GSVIVG01025539001, GSVIVG01000371001, GSVIVG01029079001,
GSVIVG01019319001, GSVIVG01012241001, GSVIVG01033536001, GSVIVG01033811001, GSVIVG01029152001, GSVIVG01009428001, GSVIVG01024609001, GSVIVG01007782001, GSVIVG01038677001, GSVIVG01015042001, GSVIVG01019771001, GSVIVG01029223001, GSVIVG01035761001, GSVIVG01032408001, GSVIVG01018042001, GSVIVG01026446001, GSVIVG01031365001, GSVIVG01023897001, GSVIVG01025175001, GSVIVG01034568001, GSVIVG01019935001, GSVIVG01007683001, GSVIVG01007522001, GSVIVG01019005001, GSVIVG01011054001,
GSVIVG01024780001
